Organism: Panicum hallii
Source: PhalliiCyc enzyme list, placed on PMN pathways by enzyme name (computationally predicted pathway/genome database)

Steps:
1. UDP-α-D-galactose + myo-inositol => H+ + galactinol + UDP (EC 2.4.1.123)
   no enzyme is linked to this step in the database
2. galactinol + sucrose => myo-inositol + raffinose (EC 2.4.1.82)
   enzyme: raffinose synthase, encoded by Pahal.7G192100, Pahal.2G094000, Pahal.8G114100, Pahal.5G489000, Pahal.9G040600, Pahal.4G309700, Pahal.4G310000
3. galactinol + raffinose => myo-inositol + stachyose (EC 2.4.1.67)
   no enzyme is linked to this step in the database

Genes (7): Pahal.7G192100, Pahal.2G094000, Pahal.8G114100, Pahal.5G489000, Pahal.9G040600, Pahal.4G309700, Pahal.4G310000

This is the pathway stachyose biosynthesis

Identifier: PWY-5337
Synonyms: raffinose biosynthesis
Pathway class: Oligosaccharide Biosynthesis
Evidence in the reference record: experimental
References: PMID 10334866, 11115877, 11846875, 15474032

Summary (from the reference record of this pathway):
General Information: Stachyose and raffinose are two members of the so-called 'raffinose series' of sucrosyl oligosaccharides (also known as raffinose family oligosaccharides, RFOs). Sucrosyl oligosaccharides represent a large portion of primary oligosaccharides in plants (defined as oligosaccharides synthesized by the action of a glycosyl transferase that mediates the transfer of a glycopyranosyl residue to either the glucopyranosyl or fructofuranosyl moiety of sucrose. They are differentiated from secondary oligosaccharides which are generated by the hydrolysis of higher oligosaccharides, polysaccharides or heterosides. For review, see ). Members of the raffinose series occur at least in traces in each plant family; it is one of the most widespread sucrosyl oligosaccharide series in flowering plants and might even be ubiquitous (see for review). This series comprises raffinose, stachyose, verbascose,ajugose (see also ajugose biosynthesis I (galactinol-dependent)) as well as several other compounds with a higher degree of polymerization (DP; the highest is a nonasaccharide; none of these higher-DP oligosaccharides in the series have not yet been named). The sugars of this series consist of α1,6-linked chains of D-galactose attached to the 6-glucosyl position of sucrose. They are synthesized in leaves, roots and tubers. Raffinose is usually found in all parts of the plants including seeds, unless another sucrosyl oligosaccharide series prevails. Stachyose is often the main oligosaccharide in storage organs although variations occur between species. Functionally, these soluble carbohydrates are used for carbon transport and storage by the plant, although they have also been reported as possibly acting as protective agents during maturation of drying seeds and during cold stress [PMID 12223781, 11115899]. Sugars of this series have long been considered as undesirable non-digestible factors that promote flatulence. Recently, however, it has been suggested that they might have beneficial effects on the gut microflora. Moreover, they have been suggested for non-food applications (organ preservation) [PMID 11308150]. Enzymes of the pathway: The first step of the biosynthesis starts with the formation of the unusual galactosyl donor galactinol. The enzyme allowing the formation of this compound is galactinol synthase, which catalyzes the transfer of a galactosyl residue from UDP-galactose onto myo-inositol [UDP-galactose:myo-inositol (1-α-D) galactosyltransferase]. Several enzymes with this activity have been characterized and purified. The only known function of galactinol is in the biosynthesis of RFOs; it has therefore been postulated that galactinol synthase might be the committed and regulatory step for the synthesis of these compounds. The following step consists in the transfer of galactosyl units from galactinol to sucrose to form raffinose, the first RFO of the series. The enzyme catalyzing this reaction is known as raffinose synthase (galactinol:sucrose 6-galactosyltransferase). Stachyose is formed by the additional incorporation of a galactosyl unit to raffinose by a stachyose synthase (galactinol:raffinose 6-galactosyltransferase).
